A KEGG organism pathway
Organism: Candidatus Nitrososphaera evergladensis (Prokaryotes > Archaea > Nitrososphaerota > Nitrososphaera)
Derived from the reference map by orthology, which does not show that the pathway is active here.

Reaction sequence 1 (genes listed for only part of it):
1. D-Fructose 6-phosphate + D-Glyceraldehyde 3-phosphate <=> D-Erythrose 4-phosphate + D-Xylulose 5-phosphate (R01067, EC 2.2.1.1). Catalysed by transketolase: NTE_00601, NTE_00602.
2. D-Erythrose 4-phosphate + D-Fructose 6-phosphate <=> Sedoheptulose 7-phosphate + D-Glyceraldehyde 3-phosphate. Sedoheptulose 7-phosphate + D-Glyceraldehyde 3-phosphate <=> D-Erythrose 4-phosphate + D-Fructose 6-phosphate (R08575, EC 2.2.1.2). Catalysed by transaldolase: NTE_00600.
3. Sedoheptulose 7-phosphate + D-Glyceraldehyde 3-phosphate <=> D-Ribose 5-phosphate + D-Xylulose 5-phosphate (R01641, EC 2.2.1.1). Catalysed by transketolase: NTE_00601, NTE_00602.
4. D-Xylulose 5-phosphate <=> D-Ribulose 5-phosphate. Reaction R01529. No gene is listed for this step.
5. D-Ribulose 5-phosphate <=> D-Ribose 5-phosphate. D-Ribose 5-phosphate <=> D-Ribulose 5-phosphate (R01056, EC 5.3.1.6). Catalysed by ribose 5-phosphate isomerase A: NTE_01476.

Further reactions:
* D-Fructose 1,6-bisphosphate <=> D-Glyceraldehyde 3-phosphate. D-Fructose 1,6-bisphosphate <=> Glycerone phosphate + D-Glyceraldehyde 3-phosphate (R01068, EC 4.1.2.13). Catalysed by fructose 1,6-bisphosphate aldolase/phosphatase: NTE_02857; fructose-bisphosphate aldolase / 2-amino-3,7-dideoxy-D-threo-hept-6-ulosonate synthase: NTE_01960.
* D-Ribose 5-phosphate <=> 5-Phospho-alpha-D-ribose 1-diphosphate. ATP + D-Ribose 5-phosphate <=> AMP + 5-Phospho-alpha-D-ribose 1-diphosphate (R01049, EC 2.7.6.1). Catalysed by ribose-phosphate pyrophosphokinase: NTE_01392.
* D-Fructose 1,6-bisphosphate => D-Fructose 6-phosphate. D-Fructose 1,6-bisphosphate + H2O <=> D-Fructose 6-phosphate + Orthophosphate (R00762, EC 3.1.3.11). Catalysed by fructose 1,6-bisphosphate aldolase/phosphatase: NTE_02857.
* D-Glycerate => 2-Phospho-D-glycerate. D-Glycerate + ATP <=> 2-Phospho-D-glycerate + ADP (R08572, EC 2.7.1.165). Catalysed by glycerate 2-kinase: NTE_01981.
* D-Ribose <=> D-Ribose 5-phosphate. ATP + D-Ribose <=> ADP + D-Ribose 5-phosphate (R01051, EC 2.7.1.15). Catalysed by ribokinase: NTE_03124.
* alpha-D-Ribose 1-phosphate <=> D-Ribose 5-phosphate (R01057, EC 5.4.2.2). Catalysed by phosphomannomutase / phosphoglucomutase: NTE_01223.
* Deoxyribose <=> 2-Deoxy-D-ribose 5-phosphate. 2-Deoxy-D-ribose 5-phosphate + ADP <=> Deoxyribose + ATP (R02750, EC 2.7.1.15). Catalysed by ribokinase: NTE_03124.
* D-Glucose => D-Glucono-1,5-lactone. D-Glucose + Ubiquinone <=> D-Glucono-1,5-lactone + Ubiquinol (R06620, EC 1.1.5.2). Catalysed by quinoprotein glucose dehydrogenase: NTE_01007.

Name of this pathway: Pentose phosphate pathway - Candidatus Nitrososphaera evergladensis
KEGG pathway nev00030
Class: Metabolism > Carbohydrate metabolism

The pentose phosphate pathway is a process of glucose turnover that produces NADPH as reducing equivalents and pentoses as essential parts of nucleotides. There are two different phases in the pathway. One is irreversible oxidative phase in which glucose-6P is converted to ribulose-5P by oxidative decarboxylation, and NADPH is generated. The other is reversible non-oxidative phase in which phosphorylated sugars are interconverted to generate xylulose-5P, ribulose-5P, and ribose-5P. Phosphoribosyl pyrophosphate (PRPP) formed from ribose-5P is an activated compound used in the biosynthesis of histidine and purine/pyrimidine nucleotides. This pathway map also shows the Entner-Doudoroff pathway where 6-P-gluconate is dehydrated and then cleaved into pyruvate and glyceraldehyde-3P.

Modules complete in this genome:
* PRPP biosynthesis, ribose-5P => PRPP (M00005)
